One subsystem of AGORA2 Clostridium citroniae WAL 17108, a genome-scale metabolic model of Clostridium citroniae WAL 17108, version 2.01: 10 reactions and 2 genes.

reaction | equation | compartment | EC | gene rule | PMID
S-adenosylmethione:2-demthylmenaquinone methyltransferase (menaquinone 8) | 2-Demethylmenaquinone 8 + S-Adenosyl-L-methionine ⇌ S-Adenosyl-L-homocysteine + H+ + Menaquinone 8 | cytosol | - | - | -
Chorismate pyruvate lyase | chorismate → 4-hydroxybenzoate + Pyruvate | cytosol | 4.1.3.40 | - | -
Hydroxybenzoate octaprenyltransferase | 4-hydroxybenzoate + all-trans-Octaprenyl diphosphate → 3-Octaprenyl-4-hydroxybenzoate + Diphosphate | cytosol | 2.5.1.39 | - | -
Octaprenyl-hydroxybenzoate decarboxylase | 3-Octaprenyl-4-hydroxybenzoate + H+ → 2-Octaprenylphenol + CO2 | cytosol | 4.1.1.- | 742733.3.peg.1699 and 742733.3.peg.1700 | -
2-Octaprenylphenol hydroxylase (anaerobic) | 2-Octaprenylphenol + 2 ATP + 3 H2O + NAD+ → 2-Octaprenyl-6-hydroxyphenol + 2 ADP + 3 H+ + NADH + 2 phosphate | cytosol | - | - | -
2-octaprenyl-6-hydroxyphenol methylase | 2-Octaprenyl-6-hydroxyphenol + S-Adenosyl-L-methionine → 2-Octaprenyl-6-methoxyphenol + S-Adenosyl-L-homocysteine + H+ | cytosol | 2.1.1.222, 2.1.1.64 | - | -
2-octaprenyl-6-methoxyphenol hydroxylase (anaerobic) | 2-Octaprenyl-6-methoxyphenol + 2 ATP + 3 H2O + NAD+ → 2-Octaprenyl-6-methoxy-1,4-benzoquinol + 2 ADP + 3 H+ + NADH + 2 phosphate | cytosol | 1.14.13.- | - | -
2-Octaprenyl-6-methoxy-benzoquinol methylase | 2-Octaprenyl-6-methoxy-1,4-benzoquinol + S-Adenosyl-L-methionine → 2-Octaprenyl-3-methyl-6-methoxy- 1,4-benzoquinol + S-Adenosyl-L-homocysteine + H+ | cytosol | 2.1.1.201 | - | -
2-Octaprenyl-3-methyl-6-methoxy-1,4-benzoquinol hydroxylase (anaerobic) | 2-Octaprenyl-3-methyl-6-methoxy- 1,4-benzoquinol + 2 ATP + 3 H2O + NAD+ → 2-Octaprenyl-3-methyl-5-hydroxy-6-methoxy-1,4-benzoquinol + 2 ADP + 3 H+ + NADH + 2 phosphate | cytosol | 1.14.13.- | - | -
3-Dimethylubiquinonol 3-methyltransferase | 2-Octaprenyl-3-methyl-5-hydroxy-6-methoxy-1,4-benzoquinol + S-Adenosyl-L-methionine → S-Adenosyl-L-homocysteine + H+ + Ubiquinol-8 | cytosol | 2.1.1.64 | - | -

Genes: 742733.3.peg.1699, 742733.3.peg.1700

Subsystem: Ubiquinone and other terpenoid-quinone biosynthesis